Hippo signaling pathway - multiple species - Acipenser ruthenus (sterlet)
KEGG pathway arut04392
Organism: Acipenser ruthenus (sterlet) (Eukaryotes > Animals > Fishes > other Actinopterygii)
Projected from a reference pathway through KEGG orthologs, so not all of it need apply to this organism.
Class: Environmental Information Processing > Signal transduction

Interactions and regulation (reference wiring, genes placed by orthology)
  Key: -> activation, -| inhibition, => induced expression, =| repressed expression, --- binding, -+- dissociation, ..> indirect effect, -/- lost interaction, ... state change.
  117406160 [DCHS1_2] -> the complex of 117426752 [NF2] + 117410934 [FRMD1] (indirect effect)
  117963563 [RASSF1] -> 117400326 [STK3]/117435557 [STK3]
  117400326 [STK3]/117435557 [STK3] -> 117403262 [LATS1_2] group (117403262 [LATS1_2], 117405128 [LATS1_2], 117407399 [LATS1_2], 117411477 [LATS1_2]); 117966124 [MOB1] (phosphorylation)
  117403262 [LATS1_2] group -| wwtr1/117423445 [WWTR1] (phosphorylation)
  rassf6 -| 117400326 [STK3]/117435557 [STK3]
  117433034 [CSNK1E]/117971138 [CSNK1E] -> the complex of 117426752 [NF2] + 117410934 [FRMD1] (indirect effect)
  117415777 [RASSF2_4] -| 117400326 [STK3]/117435557 [STK3]
  limd1a group (limd1a, 117394634 [AJUBA], 117398011 [AJUBA], 117398765 [AJUBA], 117424795 [AJUBA], 117425390 [AJUBA]) -| 117403262 [LATS1_2] group
  wwtr1/117423445 [WWTR1] --- 117430319 [TEAD]/117435037 [TEAD]
  117406160 [DCHS1_2] -> 117426752 [NF2] (indirect effect)
  117433034 [CSNK1E]/117971138 [CSNK1E] -> 117426752 [NF2] (indirect effect)
  117405978 [PAK1]/117973040 [PAK1] -> 117430319 [TEAD]/117435037 [TEAD] (indirect effect)

Genes
  117405978: serine/threonine-protein kinase PAK 1 [K04409; EC 2.7.11.1]
  117973040: serine/threonine-protein kinase PAK 1-like [K04409; EC 2.7.11.1]
  117400326: serine/threonine-protein kinase 3 [K04412]
  117435557: serine/threonine-protein kinase 3-like [K04412]
  117966124: MOB kinase activator 1A [K06685]
  117403262: serine/threonine-protein kinase LATS1-like isoform X1 [K08791; EC 2.7.11.1]
  117405128: serine/threonine-protein kinase LATS2-like [K08791; EC 2.7.11.1]
  117407399: serine/threonine-protein kinase LATS2-like isoform X1 [K08791; EC 2.7.11.1]
  117411477: serine/threonine-protein kinase LATS1-like isoform X1 [K08791; EC 2.7.11.1]
  117433034: casein kinase I [K08960; EC 2.7.11.1]
  117971138: casein kinase I [K08960; EC 2.7.11.1]
  117430319: transcriptional enhancer factor TEF-5 isoform X1 [K09448]
  117435037: transcriptional enhancer factor TEF-1 isoform X1 [K09448]
  117963563: ras association domain-containing protein 1-like isoform X1 [K09850]
  117415777: LOW QUALITY PROTEIN: ras association domain-containing protein 4-like [K09851]
  rassf6 (117408478): Ras association domain-containing protein 6 [K09854]
  117406160: protocadherin-16-like isoform X1 [K16507]
  117394634: LIM domain-containing protein 1-like isoform X1 [K16682]
  117398011: LIM domain-containing protein ajuba-like [K16682]
  117398765: Wilms tumor protein 1-interacting protein homolog [K16682]
  limd1a (117400415): LIM domain-containing protein 1-like isoform X1 [K16682]
  117424795: Wilms tumor protein 1-interacting protein homolog isoform X1 [K16682]
  117425390: Wilms tumor protein 1-interacting protein homolog [K16682]
  117426752: merlin-like isoform X1 [K16684]
  wwtr1 (117417297): WW domain-containing transcription regulator protein 1 [K16820]
  117423445: WW domain-containing transcription regulator protein 1 [K16820]
  117410934: FERM domain-containing protein 1 [K16821]
